Entner-Doudoroff pathway in Komagataeibacter xylinus E25

Genome GCF_000550765.1 (Alphaproteobacteria); 1 of 1 orthologous groups present.

- Eda, 2-keto-3-deoxy-6-phosphogluconate aldolase (COG0800; EC 4.1.2.14): H845_RS01820 (WP_025437435.1, 204 aa)
  2-dehydro-3-deoxy-6-phospho-D-gluconate = D-glyceraldehyde 3-phosphate + pyruvate
